Acetoin degradation in Streptomyces broussonetiae

Class: Ketone degradation. Proteins placed by automatic annotation (unreviewed entries).

Other members. Genes: GQF42_25055 (A0A6I6MZ57)
